Organism: Mus musculus (translated from human by orthology)
Evidence: text mining, prediction, high-throughput screens or automatic expansion of pathway diagrams; not curated as such by hand

Text-mined or predicted regulation:
Csnk2a2 (Casein kinase II subunit alpha') acts on [this gene product] [NetworKIN; PMID 17570479]
Arx (Homeobox protein ARX) induces transcription of [this gene product] [ExTRI; PMID 22570716]
Crem (cAMP-responsive element modulator) induces transcription of [this gene product] [ExTRI; PMID 17340624]
Transcription factors without a cited paper, each regulates transcription of [this gene product]: Atf1, Ets2, Pgr, Tp53, Usf1, Usf2 [RegNetwork, TRED, DoRothEA confidence D]; Cebpa, Esr1, Foxa1, Gata3, Hnf4a, Mitf, Tfap2c, Znf263 [PAZAR, DoRothEA confidence D]; Ep300 [ENCODE-distal]
Phosphorylation at Ser350 by Csnk2a2 [KEA; PMID 17570479]

Target: Chga
Identifier: P26339
Protein name: Chromogranin-A